Pathway: Phenylalanine metabolism - Cryptococcus tetragattii
KEGG pathway cteg00360
Organism: Cryptococcus tetragattii (Eukaryotes > Fungi > Basidiomycetes > Tremellomycetes)
Derived from the reference map by orthology, which does not show that the pathway is active here.
Class: Metabolism > Amino acid metabolism

Reactions
  (3S)-3-Hydroxyadipyl-CoA => 3-Oxoadipyl-CoA. (3S)-3-Hydroxyadipyl-CoA + NAD+ <=> 3-Oxoadipyl-CoA + NADH + H+ (R06941, EC 1.1.1.157). Catalysed by 3-hydroxybutyryl-CoA dehydrogenase: I308_104048 (91990904).
  Phenylpyruvate <=> L-Phenylalanine. L-Phenylalanine + 2-Oxoglutarate <=> Phenylpyruvate + L-Glutamate (R00694, EC 2.6.1.1, 2.6.1.5, 2.6.1.57, 2.6.1.9). Catalysed by histidinol-phosphate aminotransferase: I308_101360 (91988218); aromatic amino acid aminotransferase I / 2-aminoadipate transaminase: I308_101355 (91988213); aspartate aminotransferase, mitochondrial: I308_106171 (91993026), I308_106229 (91993084).
  2-Phenylacetamide => Phenylacetic acid. 2-Phenylacetamide + H2O <=> Phenylacetic acid + Ammonia (R02540, EC 3.5.1.4). Catalysed by amidase: I308_103337 (91990193), I308_106298 (91993153), I308_106507 (91993362).
  L-Phenylalanine => Phenethylamine. L-Phenylalanine <=> Phenethylamine + CO2 (R00699, EC 4.1.1.28). Catalysed by aromatic-L-amino-acid/L-tryptophan decarboxylase: I308_100281 (91987139).
  Phenethylamine <=> Phenylacetaldehyde. Phenethylamine + Oxygen + H2O <=> Phenylacetaldehyde + Ammonia + Hydrogen peroxide (R02613, EC 1.4.3.21, 1.4.3.4). Catalysed by monoamine oxidase: I308_100097 (91986955); primary-amine oxidase: I308_100190 (91987048), I308_104386 (91991242).
